L-phenylalanine degradation in Thalassovita mangrovi

Class: Amino-acid degradation. Proteins placed by automatic annotation (unreviewed entries).

Other members. Genes: fahA (GR167_12730, A0A6L8LK07)
